L-lysine degradation via saccharopine pathway in Amphilophus citrinellus

Class: Amino-acid degradation. Proteins placed by automatic annotation (unreviewed entries).

Other members. Genes: ENSACIG00000004017.1 (A0A3Q0QZL8), ENSACIG00000008305.1 (A0A3Q0RL51), ENSACIG00000010588.1 (A0A3Q0RMW5)
